L-kynurenine degradation in Ideonella livida

Class: Amino-acid degradation. Proteins placed by automatic annotation (unreviewed entries).

Sub-pathway: L-alanine and anthranilate from L-kynurenine
Step 1 of 1: kynureninase (EC 3.7.1.3). Genes: kynU (G3A44_04540, A0A7C9TII0)
  3-hydroxy-L-kynurenine + H2O = 3-hydroxyanthranilate + L-alanine + H(+) [RHEA:25143]
  L-kynurenine + H2O = anthranilate + L-alanine + H(+) [RHEA:16813]
